Pathway: Citrate cycle (TCA cycle) - Anser cygnoides (swan goose)
KEGG pathway acyg00020
Organism: Anser cygnoides (swan goose) (Eukaryotes > Animals > Birds > Anseriformes)
Genes are placed on KEGG's reference pathway by orthology. The organism may not use every step.
Class: Metabolism > Carbohydrate metabolism

The citrate cycle (TCA cycle, Krebs cycle) is an important aerobic pathway for the final steps of the oxidation of carbohydrates and fatty acids. The cycle starts with acetyl-CoA, the activated form of acetate, derived from glycolysis and pyruvate oxidation for carbohydrates and from beta oxidation of fatty acids. The two-carbon acetyl group in acetyl-CoA is transferred to the four-carbon compound of oxaloacetate to form the six-carbon compound of citrate. In a series of reactions two carbons in citrate are oxidized to CO2 and the reaction pathway supplies NADH for use in the oxidative phosphorylation and other metabolic processes. The pathway also supplies important precursor metabolites including 2-oxoglutarate. At the end of the cycle the remaining four-carbon part is transformed back to oxaloacetate. According to the genome sequence data, many organisms seem to lack genes for the full cycle, but contain genes for specific segments.

## Citrate cycle (TCA cycle, Krebs cycle) (module M00009, complete in this genome)
Step 1: Acetyl-CoA + Oxaloacetate <=> Citrate. Citrate + CoA <=> Acetyl-CoA + H2O + Oxaloacetate (R00351, EC 2.3.3.1). Catalysed by citrate synthase: CS (106049015).
Step 2: Citrate <=> Isocitrate. Citrate <=> cis-Aconitate + H2O (R01325, EC 4.2.1.3). Catalysed by aconitate hydratase: ACO1 (106040221), ACO2 (106046333). Then: Isocitrate <=> cis-Aconitate + H2O (R01900, EC 4.2.1.3). Catalysed by aconitate hydratase: ACO1, ACO2. Alternatively: Citrate <=> Isocitrate (R01324, EC 4.2.1.3). Catalysed by aconitate hydratase: ACO1, ACO2.
Step 3: Isocitrate => 2-Oxoglutarate. Isocitrate + NADP+ <=> Oxalosuccinate + NADPH + H+ (R01899, EC 1.1.1.42). Catalysed by isocitrate dehydrogenase: IDH1 (106030056), IDH2 (106048646). Then: Oxalosuccinate <=> 2-Oxoglutarate + CO2 (R00268, EC 1.1.1.42). Catalysed by isocitrate dehydrogenase: IDH1, IDH2. Alternatively: Isocitrate + NADP+ <=> 2-Oxoglutarate + CO2 + NADPH + H+ (R00267, EC 1.1.1.42). Catalysed by isocitrate dehydrogenase: IDH1, IDH2. Alternatively: Isocitrate + NAD+ <=> 2-Oxoglutarate + CO2 + NADH + H+ (R00709, EC 1.1.1.41). Catalysed by isocitrate dehydrogenase (NAD+): IDH3A (106033768), IDH3B (106043186), IDH3G (136787390).
Step 4: 2-Oxoglutarate + Enzyme N6-(lipoyl)lysine => [Dihydrolipoyllysine-residue succinyltransferase] S-succinyldihydrolipoyllysine. 2-Oxoglutarate + Thiamin diphosphate <=> 3-Carboxy-1-hydroxypropyl-ThPP + CO2 (R00621, EC 1.2.4.2). Catalysed by 2-oxoglutarate dehydrogenase E1 component: OGDHL (106032093), OGDH (106049716). Then: 3-Carboxy-1-hydroxypropyl-ThPP + Enzyme N6-(lipoyl)lysine <=> [Dihydrolipoyllysine-residue succinyltransferase] S-succinyldihydrolipoyllysine + Thiamin diphosphate (R03316, EC 1.2.4.2). Catalysed by 2-oxoglutarate dehydrogenase E1 component: OGDHL, OGDH. Alternatively: 2-Oxoglutarate + Enzyme N6-(lipoyl)lysine <=> [Dihydrolipoyllysine-residue succinyltransferase] S-succinyldihydrolipoyllysine + CO2 (R01700, EC 1.2.4.2). Catalysed by 2-oxoglutarate dehydrogenase E1 component: OGDHL, OGDH.
Step 5: [Dihydrolipoyllysine-residue succinyltransferase] S-succinyldihydrolipoyllysine <=> Succinyl-CoA + Enzyme N6-(dihydrolipoyl)lysine. Succinyl-CoA + Enzyme N6-(dihydrolipoyl)lysine <=> CoA + [Dihydrolipoyllysine-residue succinyltransferase] S-succinyldihydrolipoyllysine (R02570, EC 2.3.1.61). Catalysed by 2-oxoglutarate dehydrogenase E2 component (dihydrolipoamide succinyltransferase): DLST (106038789).
Step 6: Enzyme N6-(dihydrolipoyl)lysine <=> Enzyme N6-(lipoyl)lysine. Enzyme N6-(dihydrolipoyl)lysine + NAD+ <=> Enzyme N6-(lipoyl)lysine + NADH + H+ (R07618, EC 1.8.1.4). Catalysed by dihydrolipoyl dehydrogenase: DLD (106042015).
Step 7: Succinyl-CoA <=> Succinate. GTP + Succinate + CoA <=> GDP + Orthophosphate + Succinyl-CoA (R00432, EC 6.2.1.4). Catalysed by succinyl-CoA synthetase alpha subunit: SUCLG1 (106033300); succinyl-CoA synthetase beta subunit: SUCLA2 (106035082), SUCLG2 (106035486). Alternatively: ITP + Succinate + CoA <=> IDP + Orthophosphate + Succinyl-CoA (R00727, EC 6.2.1.4). Catalysed by succinyl-CoA synthetase alpha subunit: SUCLG1; succinyl-CoA synthetase beta subunit: SUCLA2, SUCLG2.
Step 8: Succinate <=> Fumarate. Quinone + Succinate <=> Hydroquinone + Fumarate (R02164, EC 1.3.5.1). Catalysed by succinate dehydrogenase (ubiquinone) flavoprotein subunit: SDHA (106045013); succinate dehydrogenase (ubiquinone) iron-sulfur subunit: SDHB (106040166); succinate dehydrogenase (ubiquinone) cytochrome b560 subunit: SDHC (106029435); succinate dehydrogenase (ubiquinone) membrane anchor subunit: SDHD (106039722).
Step 9: Fumarate <=> (S)-Malate. (S)-Malate <=> Fumarate + H2O (R01082, EC 4.2.1.2). Catalysed by fumarate hydratase, class II: FH (106045035).
Step 10: (S)-Malate <=> Oxaloacetate. (S)-Malate + NAD+ <=> Oxaloacetate + NADH + H+ (R00342, EC 1.1.1.37). Catalysed by malate dehydrogenase: MDH1 (106045616); malate dehydrogenase: MDH2 (106041498).

## Pyruvate oxidation, pyruvate => acetyl-CoA (module M00307, complete in this genome)
Step 1: Pyruvate + Thiamin diphosphate => 2-(alpha-Hydroxyethyl)thiamine diphosphate. Pyruvate + Thiamin diphosphate <=> 2-(alpha-Hydroxyethyl)thiamine diphosphate + CO2 (R00014, EC 1.2.4.1). Catalysed by pyruvate dehydrogenase E1 component subunit alpha: PDHA1 (106037842); pyruvate dehydrogenase E1 component subunit beta: PDHB (106035460).
Step 2: 2-(alpha-Hydroxyethyl)thiamine diphosphate + Enzyme N6-(lipoyl)lysine <=> [Dihydrolipoyllysine-residue acetyltransferase] S-acetyldihydrolipoyllysine + Thiamin diphosphate (R03270, EC 1.2.4.1). Catalysed by pyruvate dehydrogenase E1 component subunit alpha: PDHA1; pyruvate dehydrogenase E1 component subunit beta: PDHB.
Step 3: [Dihydrolipoyllysine-residue acetyltransferase] S-acetyldihydrolipoyllysine <=> Acetyl-CoA + Enzyme N6-(dihydrolipoyl)lysine. Acetyl-CoA + Enzyme N6-(dihydrolipoyl)lysine <=> CoA + [Dihydrolipoyllysine-residue acetyltransferase] S-acetyldihydrolipoyllysine (R02569, EC 2.3.1.12). Catalysed by pyruvate dehydrogenase E2 component (dihydrolipoyllysine-residue acetyltransferase): DLAT (106039778).
* Alternative to steps 1-3: Pyruvate => Acetyl-CoA. Pyruvate + CoA + NAD+ <=> Acetyl-CoA + CO2 + NADH + H+ (R00209, EC 1.2.1.104). Catalysed by pyruvate dehydrogenase E1 component subunit alpha: PDHA1; pyruvate dehydrogenase E1 component subunit beta: PDHB; dihydrolipoyl dehydrogenase: DLD; pyruvate dehydrogenase E2 component (dihydrolipoyllysine-residue acetyltransferase): DLAT.
Step 4: Enzyme N6-(dihydrolipoyl)lysine <=> Enzyme N6-(lipoyl)lysine. Reaction R07618 (DLD), as in step 6 of module M00009.

## Further reactions
* Acetyl-CoA + Oxaloacetate <=> Citrate. ATP + Citrate + CoA <=> ADP + Orthophosphate + Acetyl-CoA + Oxaloacetate (R00352, EC 2.3.3.8). Catalysed by ATP citrate (pro-S)-lyase: ACLY (106048017).
* Oxaloacetate => Phosphoenolpyruvate. GTP + Oxaloacetate <=> GDP + Phosphoenolpyruvate + CO2 (R00431, EC 4.1.1.32). Catalysed by phosphoenolpyruvate carboxykinase (GTP): PCK1 (106041991), PCK2 (125181711), 136788786.
* Oxaloacetate => Phosphoenolpyruvate. ITP + Oxaloacetate <=> IDP + Phosphoenolpyruvate + CO2 (R00726, EC 4.1.1.32). Catalysed by phosphoenolpyruvate carboxykinase (GTP): PCK1, PCK2, 136788786.
* Pyruvate => Oxaloacetate. ATP + Pyruvate + HCO3- <=> ADP + Orthophosphate + Oxaloacetate (R00344, EC 6.4.1.1). Catalysed by pyruvate carboxylase: 136788719, 136789272.

## Modules complete in this genome
* Citrate cycle, first carbon oxidation, oxaloacetate => 2-oxoglutarate (M00010)
* Citrate cycle, second carbon oxidation, 2-oxoglutarate => oxaloacetate (M00011)
* Gluconeogenesis, oxaloacetate => fructose-6P (M00003)
* Citrate cycle (TCA cycle, Krebs cycle) (M00009)
* Pyruvate oxidation, pyruvate => acetyl-CoA (M00307)
